One subsystem of EMBL GEMs Gracilimonas tropica DSM 19535, a genome-scale metabolic model of Gracilimonas tropica DSM 19535: 4 reactions and 7 genes.
The model file names no subsystems; reactions are grouped by the subsystem or pathway that their identifiers have in BiGG, VMH, KEGG or MetaCyc, so a group may be only a fragment of its pathway.

1. Methylglyoxal synthase, EC 4.2.3.3
   Dihydroxyacetone phosphate → Methylglyoxal + Phosphate  (cytosol)
   Genes: WP_020402927.1 or WP_026166420.1 (can also be spontaneous)

2. Aldose reductase (methylglyoxal), EC 1.1.1.-
   H+ + Methylglyoxal + NADPH → Acetol + NADP+  (cytosol)
   Genes: WP_020404708.1

3. Lactoylglutathione lyase, EC 4.4.1.5
   Reduced glutathione + Methylglyoxal → (R)-S-Lactoylglutathione  (cytosol)
   Genes: WP_020401982.1 or WP_020404592.1

4. Hydroxyacylglutathione hydrolase, EC 3.1.2.6
   H2O + (R)-S-Lactoylglutathione → Reduced glutathione + H+ + D-Lactate  (cytosol)
   Genes: WP_020402606.1 or WP_020402745.1

Subsystem: Methylglyoxal Metabolism